Phosphatidylserine biosynthesis in Daphnia galeata

Class: Phospholipid metabolism. Proteins placed by automatic annotation (unreviewed entries).

Member: L-serine-phosphatidylethanolamine phosphatidyltransferase (EC 2.7.8.29). Genes: DGAL_LOCUS15270 (A0A8J2RYC8)
  a 1,2-diacyl-sn-glycero-3-phosphoethanolamine + L-serine = a 1,2-diacyl-sn-glycero-3-phospho-L-serine + ethanolamine [RHEA:27606]
Member: L-serine-phosphatidylethanolamine phosphatidyltransferase (EC 2.7.8.29). Genes: DGAL_LOCUS3163 (A0A8J2RBF4)
  a 1,2-diacyl-sn-glycero-3-phosphoethanolamine + L-serine = a 1,2-diacyl-sn-glycero-3-phospho-L-serine + ethanolamine [RHEA:27606]
  1-octadecanoyl-2-(5Z,8Z,11Z,14Z)-eicosatetraenoyl-sn-glycero-3-phosphoethanolamine + L-serine = 1-octadecanoyl-2-(5Z,8Z,11Z,14Z)-eicosatetraenoyl-sn-glycero-3-phosphoserine + ethanolamine [RHEA:41500]
  1-(1Z-octadecenyl)-2-(9Z-octadecenoyl)-sn-glycero-3-phosphoethanolamine + L-serine = 1-(1Z-octadecenyl)-2-(9Z-octadecenoyl)-sn-glycero-3-phospho-L-serine + ethanolamine [RHEA:41600]
  1-octadecanoyl-2-(9Z-octadecenoyl)-sn-glycero-3-phosphoethanolamine + L-serine = 1-octadecanoyl-2-(9Z-octadecenoyl)-sn-glycero-3-phospho-L-serine + ethanolamine [RHEA:40795]
  1-hexadecanoyl-2-(9Z-octadecenoyl)-sn-glycero-3-phosphoethanolamine + L-serine = 1-hexadecanoyl-2-(9Z-octadecenoyl)-sn-glycero-3-phospho-L-serine + ethanolamine [RHEA:41484]
  1-hexadecanoyl-2-(4Z,7Z,10Z,13Z,16Z,19Z-docosahexaenoyl)-sn-glycero-3-phosphoethanolamine + L-serine = 1-hexadecanoyl-2-(4Z,7Z,10Z,13Z,16Z,19Z-docosahexaenoyl)-sn-glycero-3-phosphoserine + ethanolamine [RHEA:41488]
  1-octadecanoyl-2-(4Z,7Z,10Z,13Z,16Z,19Z-docosahexaenoyl)-sn-glycero-3-phosphoethanolamine + L-serine = 1-octadecanoyl-2-(4Z,7Z,10Z,13Z,16Z,19Z-docosahexaenoyl)-sn-glycero-3-phosphoserine + ethanolamine [RHEA:41492]
  1-(1Z-octadecenyl)-2-(5Z,8Z,11Z,14Z- eicosatetraenoyl)-sn-glycero-3-phosphoethanolamine + L-serine = 1-(1Z-octadecenyl)-2-(5Z,8Z,11Z,14Z-eicosatetraenoyl)-sn-glycero-3-phospho-L-serine + ethanolamine [RHEA:41604]
  1-(1Z-octadecenyl)-2-(4Z,7Z,10Z,13Z,16Z,19Z-docosahexaenoyl)-sn-glycero-3-phosphoethanolamine + L-serine = 1-(1Z-octadecenyl)-2-(4Z,7Z,10Z,13Z,16Z,19Z-docosahexaenoyl)-sn-glycero-3-phospho-L-serine + ethanolamine [RHEA:41496]
